fwgem Scytosiphon promiscuus MALE: PWY66-429
Organism: Scytosiphon promiscuus
4 reactions and 9 genes.

- ATP + acetyl-CoA + hydrogencarbonate → ADP + phosphate + malonyl-CoA + H+ in the cytosol. Acetyl-CoA:carbon-dioxide ligase (ADP-forming), encoded by (S_promiscuus_M_contig33_10470_1) or (S_promiscuus_M_contig41_12944_1) or (S_promiscuus_M_contig21_6074_1) or (S_promiscuus_M_contig8_18446_1).
- malonyl-CoA + a soluble [acyl-carrier protein] → CoA + a malonyl-[acp] in the cytosol. malonyl-ACP:[acyl-carrier-protein] transferase, encoded by S_promiscuus_M_contig20_5946_1.
- an acetyl-[acp] + a malonyl-[acp] + H+ → a soluble [acyl-carrier protein] + an acetoacetyl-[acp] + CO2 in the cytosol. Acyl-[acyl-carrier-protein]:malonyl-[acyl-carrier-protein], encoded by (S_promiscuus_M_contig13_2202_1) or (S_promiscuus_M_contig5_14941_1) or (S_promiscuus_M_contig1_688_1).
- acetyl-CoA + a soluble [acyl-carrier protein] ⇌ CoA + an acetyl-[acp] in the cytosol. S-acetyltransferase, encoded by S_promiscuus_M_contig30_9733_1.